A KEGG organism pathway
Organism: Komagataeibacter medellinensis (Prokaryotes > Bacteria > Alphaproteobacteria > Komagataeibacter)
Genes are placed on KEGG's reference pathway by orthology. The organism may not use every step.

Reaction sequence 1:
1. GTP => Formamidopyrimidine nucleoside triphosphate. GTP + H2O <=> Formamidopyrimidine nucleoside triphosphate (R00428, EC 3.5.4.16). Catalysed by GTP cyclohydrolase IA: GLX_13610.
2. Formamidopyrimidine nucleoside triphosphate => 2,5-Diaminopyrimidine nucleoside triphosphate. Formamidopyrimidine nucleoside triphosphate + H2O <=> 2,5-Diaminopyrimidine nucleoside triphosphate + Formate (R05046, EC 3.5.4.16). Catalysed by GTP cyclohydrolase IA: GLX_13610.
3. 2,5-Diaminopyrimidine nucleoside triphosphate <=> 2,5-Diamino-6-(5'-triphosphoryl-3',4'-trihydroxy-2'-oxopentyl)-amino-4-oxopyrimidine (R05048, EC 3.5.4.16). Catalysed by GTP cyclohydrolase IA: GLX_13610.
4. 2,5-Diamino-6-(5'-triphosphoryl-3',4'-trihydroxy-2'-oxopentyl)-amino-4-oxopyrimidine => 7,8-Dihydroneopterin 3'-triphosphate. 7,8-Dihydroneopterin 3'-triphosphate + H2O <=> 2,5-Diamino-6-(5'-triphosphoryl-3',4'-trihydroxy-2'-oxopentyl)-amino-4-oxopyrimidine (R04639, EC 3.5.4.16). Catalysed by GTP cyclohydrolase IA: GLX_13610.
5. 7,8-Dihydroneopterin 3'-triphosphate => 6-Carboxy-5,6,7,8-tetrahydropterin. 7,8-Dihydroneopterin 3'-triphosphate + H2O <=> 6-Carboxy-5,6,7,8-tetrahydropterin + Acetaldehyde + Triphosphate (R09959, EC 4.1.2.50). Catalysed by 6-pyruvoyltetrahydropterin/6-carboxytetrahydropterin synthase: GLX_00280.
6. 6-Carboxy-5,6,7,8-tetrahydropterin => 7-Carboxy-7-carbaguanine. 6-Carboxy-5,6,7,8-tetrahydropterin <=> 7-Carboxy-7-carbaguanine + Ammonia (R10002, EC 4.3.99.3). Catalysed by 7-carboxy-7-deazaguanine synthase: GLX_00300.
7. 7-Carboxy-7-carbaguanine => 7-Cyano-7-carbaguanine. 2 ATP + Ammonia + 7-Carboxy-7-carbaguanine <=> 2 AMP + 2 Diphosphate + 7-Cyano-7-carbaguanine (R09978, EC 6.3.4.20). Catalysed by 7-cyano-7-deazaguanine synthase: queC (GLX_00290).
8. 7-Cyano-7-carbaguanine => 7-Aminomethyl-7-carbaguanine. 7-Aminomethyl-7-carbaguanine + 2 NADP+ <=> 7-Cyano-7-carbaguanine + 2 NADPH + 2 H+ (R07605, EC 1.7.1.13). Catalysed by 7-cyano-7-deazaguanine reductase: GLX_14090.

Reaction sequence 2 (genes listed for only part of it):
1. GTP => Formamidopyrimidine nucleoside triphosphate. Reaction R00428 (GLX_13610), as in step 1 of reaction sequence 1.
2. Formamidopyrimidine nucleoside triphosphate => 2,5-Diaminopyrimidine nucleoside triphosphate. Reaction R05046 (GLX_13610), as in step 2 of reaction sequence 1.
3. 2,5-Diaminopyrimidine nucleoside triphosphate => 2,5-Diamino-6-(5'-triphosphoryl-3',4'-trihydroxy-2'-oxopentyl)-amino-4-oxopyrimidine. Reaction R05048 (GLX_13610), as in step 3 of reaction sequence 1.
4. 2,5-Diamino-6-(5'-triphosphoryl-3',4'-trihydroxy-2'-oxopentyl)-amino-4-oxopyrimidine => 7,8-Dihydroneopterin 3'-triphosphate. Reaction R04639 (GLX_13610), as in step 4 of reaction sequence 1.
5. 7,8-Dihydroneopterin 3'-triphosphate => Dihydroneopterin phosphate. Reaction R04638. No gene is listed for this step.
6. Dihydroneopterin phosphate => 7,8-Dihydroneopterin. Reaction R04621. No gene is listed for this step.
7. 7,8-Dihydroneopterin => 6-(Hydroxymethyl)-7,8-dihydropterin. 7,8-Dihydroneopterin <=> Glycolaldehyde + 6-(Hydroxymethyl)-7,8-dihydropterin (R03504, EC 4.1.2.25). Catalysed by 7,8-dihydroneopterin aldolase/epimerase/oxygenase: GLX_11120.
8. 6-(Hydroxymethyl)-7,8-dihydropterin => 6-Hydroxymethyl-7,8-dihydropterin diphosphate. ATP + 6-(Hydroxymethyl)-7,8-dihydropterin <=> AMP + 6-Hydroxymethyl-7,8-dihydropterin diphosphate (R03503, EC 2.7.6.3). Catalysed by 2-amino-4-hydroxy-6-hydroxymethyldihydropteridine diphosphokinase: GLX_25700.
9. From the product of step 7: 6-(Hydroxymethyl)-7,8-dihydropterin => Dihydropteroate. 6-(Hydroxymethyl)-7,8-dihydropterin + 4-Aminobenzoate <=> Dihydropteroate + H2O (R03066, EC 2.5.1.15). Catalysed by dihydropteroate synthase: GLX_13330.
10. From the product of step 8: 6-Hydroxymethyl-7,8-dihydropterin diphosphate => Dihydropteroate. 6-Hydroxymethyl-7,8-dihydropterin diphosphate + 4-Aminobenzoate <=> Diphosphate + Dihydropteroate (R03067, EC 2.5.1.15). Catalysed by dihydropteroate synthase: GLX_13330.
11. Dihydropteroate => Dihydrofolate. ATP + Dihydropteroate + L-Glutamate <=> ADP + Orthophosphate + Dihydrofolate (R02237, EC 6.3.2.12, 6.3.2.17). Catalysed by dihydrofolate synthase / folylpolyglutamate synthase: GLX_18330.
12. Dihydrofolate <=> Tetrahydrofolate. Reaction R00936 or R00939. No gene is listed for this step.

Reaction sequence 3 (genes listed for only part of it):
1. GTP => (8S)-3',8-Cyclo-7,8-dihydroguanosine 5'-triphosphate. Reaction R09394. No gene is listed for this step.
2. (8S)-3',8-Cyclo-7,8-dihydroguanosine 5'-triphosphate => Precursor Z. (8S)-3',8-Cyclo-7,8-dihydroguanosine 5'-triphosphate + H2O <=> Precursor Z + Diphosphate (R11372, EC 4.6.1.17). Catalysed by cyclic pyranopterin monophosphate synthase: GLX_07570.
3. Precursor Z => Molybdopterin. Precursor Z + 2 Thiocarboxy-[sulfur-carrier protein] <=> Molybdopterin + 2 Sulfur-carrier protein (R09395, EC 2.8.1.12). Catalysed by molybdopterin synthase catalytic subunit: GLX_01350, GLX_06920.
4. Molybdopterin => Adenylated molybdopterin. ATP + Molybdopterin <=> Diphosphate + Adenylated molybdopterin (R09726, EC 2.7.7.75). Catalysed by molybdopterin adenylyltransferase: GLX_13630.
5. Adenylated molybdopterin => Molybdoenzyme molybdenum cofactor. Adenylated molybdopterin + Molybdate <=> Molybdoenzyme molybdenum cofactor + AMP + H2O (R09735, EC 2.10.1.1). Catalysed by molybdopterin molybdotransferase: GLX_05890.

Further reactions:
- GTP => 2,5-Diamino-6-(5-phospho-D-ribosylamino)pyrimidin-4(3H)-one. GTP + 4 H2O <=> Formate + 2,5-Diamino-6-(5-phospho-D-ribosylamino)pyrimidin-4(3H)-one + 2 Orthophosphate (R00425, EC 3.5.4.25). Catalysed by 3,4-dihydroxy 2-butanone 4-phosphate synthase / GTP cyclohydrolase II: GLX_17480.
- 7,8-Dihydroneopterin 3'-triphosphate => 6-Pyruvoyltetrahydropterin. 7,8-Dihydroneopterin 3'-triphosphate <=> 6-Pyruvoyltetrahydropterin + Triphosphate (R04286, EC 4.2.3.12). Catalysed by 6-pyruvoyltetrahydropterin/6-carboxytetrahydropterin synthase: GLX_00280.
- 7,8-Dihydroneopterin => 7,8-Dihydroxanthopterin. 7,8-Dihydroneopterin + Oxygen <=> 7,8-Dihydroxanthopterin + Formate + Glycolaldehyde (R11037, EC 1.13.11.81). Catalysed by 7,8-dihydroneopterin aldolase/epimerase/oxygenase: GLX_11120.
- 7,8-Dihydroneopterin <=> 7,8-Dihydromonapterin (R11073, EC 5.1.99.8). Catalysed by 7,8-dihydroneopterin aldolase/epimerase/oxygenase: GLX_11120.
- Tetrahydrofolate <=> THF-L-glutamate. ATP + Tetrahydrofolate + L-Glutamate <=> ADP + Orthophosphate + THF-L-glutamate (R00942, EC 6.3.2.17). Catalysed by dihydrofolate synthase / folylpolyglutamate synthase: GLX_18330.
- Molybdoenzyme molybdenum cofactor => Guanylyl molybdenum cofactor. Molybdoenzyme molybdenum cofactor + GTP <=> Guanylyl molybdenum cofactor + Diphosphate (R11581, EC 2.7.7.77). Catalysed by molybdenum cofactor guanylyltransferase: mobA (GLX_01340).
- Molybdoenzyme molybdenum cofactor => Cytidylyl molybdenum cofactor. Molybdoenzyme molybdenum cofactor + CTP <=> Cytidylyl molybdenum cofactor + Diphosphate (R11582, EC 2.7.7.76). Catalysed by molybdenum cofactor cytidylyltransferase: GLX_22220.
- Chorismate => 4-Amino-4-deoxychorismate. Chorismate + L-Glutamine <=> 4-Amino-4-deoxychorismate + L-Glutamate (R01716, EC 2.6.1.85). Catalysed by para-aminobenzoate synthetase component I: GLX_17840.
- THF-polyglutamate <=> THF-polyglutamate. ATP + THF-polyglutamate(n) + L-Glutamate <=> ADP + Orthophosphate + THF-polyglutamate(n+1) (R04241, EC 6.3.2.17). Catalysed by dihydrofolate synthase / folylpolyglutamate synthase: GLX_18330.

Other genes on the map:
- GLX_01330: molybdenum cofactor biosynthesis protein
- GLX_05660: molybdenum cofactor biosynthesis protein

The pathway described above: Folate biosynthesis - Komagataeibacter medellinensis
KEGG pathway gxy00790
Class: Metabolism > Metabolism of cofactors and vitamins

Modules complete in this genome:
- PreQ1 biosynthesis, GTP => 7-Aminomethyl-7-deazaguanine (M00988)
